MapMan bin: Protein modification > phosphorylation > TKL protein kinase superfamily > LRR-VI protein kinase families
Species: Helianthus annuus
Database: MapMan bin assignment (PLAZA 5.0)
Identifier: 18.4.1.6
Parent bin: Protein modification > phosphorylation > TKL protein kinase superfamily
Child terms with annotated genes: Protein modification > phosphorylation > TKL protein kinase superfamily > LRR-VI protein kinase families > protein kinase (LRR-VI-1) (7); Protein modification > phosphorylation > TKL protein kinase superfamily > LRR-VI protein kinase families > protein kinase (LRR-VI-2) (9)

Protein modification > phosphorylation > TKL protein kinase superfamily > LRR-VI protein kinase families > protein kinase (LRR-VI-1) (7):
HanXRQChr05g0149011, HanXRQChr07g0198301, HanXRQChr09g0273031, HanXRQChr13g0398951, HanXRQChr14g0429311, HanXRQChr14g0439991, HanXRQChr16g0497781

Protein modification > phosphorylation > TKL protein kinase superfamily > LRR-VI protein kinase families > protein kinase (LRR-VI-2) (9):
- HanXRQChr16g0518291
- HanXRQChr01g0011581
- HanXRQChr06g0165661
- HanXRQChr13g0416191
- HanXRQChr09g0252141
- HanXRQChr07g0187851
- HanXRQChr03g0071801
- HanXRQChr12g0384511
- HanXRQChr07g0203101
